Organism: Gloeophyllum trabeum ATCC 11539. Proteins placed by automatic annotation (unreviewed entries).

Sub-pathway: prephenate from chorismate
Step 1 of 1: chorismate mutase (EC 5.4.99.5). Genes: GLOTRDRAFT_42764 (S7Q516), GLOTRDRAFT_141627 (S7R6U3), GLOTRDRAFT_141646 (S7RC28)
  chorismate = prephenate [RHEA:13897]

Pathway: prephenate biosynthesis (metabolic intermediate biosynthesis) in Gloeophyllum trabeum ATCC 11539.
